Ubiquinone biosynthesis in Candidatus Desulfovibrio trichonymphae

Class: Cofactor biosynthesis. Proteins placed by automatic annotation (unreviewed entries).

Member: demethylmenaquinone methyltransferase (EC 2.1.1.163). Genes: menG (RSDT_0455, A0A1J1DQ53)
  a 2-demethylmenaquinol + S-adenosyl-L-methionine = a menaquinol + S-adenosyl-L-homocysteine + H(+) [RHEA:42640]
